One subsystem of AGORA2 Citrobacter koseri FDAARGOS 164, a genome-scale metabolic model of Citrobacter koseri FDAARGOS 164, version 2.01: 5 reactions and 6 genes.

reaction | equation | compartment | EC | gene rule | PMID
phenylacetate-CoA ligase (hydroxyphenylacetate) | 4-hydroxyphenylacetate + ATP + CoA <-> AMP + 4-Hydroxyphenylacetyl-CoA + Diphosphate | cytosol | 6.2.1.- | - | -
indolepyruvate ferredoxin oxidoreductase (hydroxyphenylpyvurate) | 3-(4-hydroxyphenyl)pyruvate + CoA + Oxidized ferredoxin + H+ <-> CO2 + Reduced ferredoxin + 4-Hydroxyphenylacetyl-CoA | cytosol | 1.2.7.8 | - | -
prephenate dehydrogenase | NAD+ + Prephenate -> 3-(4-hydroxyphenyl)pyruvate + CO2 + NADH | cytosol | 1.3.1.12 | Citrobacter_koseri_FDAARGOS_164__.RAST.CDS.533 | -
Tyrosine Transaminase | 2-Oxoglutarate + L-tyrosine <-> 3-(4-hydroxyphenyl)pyruvate + L-glutamate | cytosol | 2.6.1.1, 2.6.1.5, 2.6.1.57, 2.6.1.9 | (Citrobacter_koseri_FDAARGOS_164__.RAST.CDS.2887 or Citrobacter_koseri_FDAARGOS_164__.RAST.CDS.3412 or Citrobacter_koseri_FDAARGOS_164__.RAST.CDS.603) or Citrobacter_koseri_FDAARGOS_164__.RAST.CDS.1963 or (Citrobacter_koseri_FDAARGOS_164__.RAST.CDS.4603 and unknown gene) | -
PrephenateNADP+ oxidoreductase(decarboxylating) | NADP+ + Prephenate -> 3-(4-hydroxyphenyl)pyruvate + CO2 + NADPH | cytosol | 1.3.1.13 | Citrobacter_koseri_FDAARGOS_164__.RAST.CDS.533 | -

Genes: Citrobacter_koseri_FDAARGOS_164__.RAST.CDS.533, Citrobacter_koseri_FDAARGOS_164__.RAST.CDS.2887, Citrobacter_koseri_FDAARGOS_164__.RAST.CDS.3412, Citrobacter_koseri_FDAARGOS_164__.RAST.CDS.603, Citrobacter_koseri_FDAARGOS_164__.RAST.CDS.1963, Citrobacter_koseri_FDAARGOS_164__.RAST.CDS.4603

Subsystem: Tyrosine metabolism